O-Antigen repeat unit biosynthesis - Gloeobacter kilaueensis
KEGG pathway glj00542
Organism: Gloeobacter kilaueensis (Prokaryotes > Bacteria > Cyanobacteriota > Gloeobacter)
Derived from the reference map by orthology, which does not show that the pathway is active here.
Class: Metabolism > Glycan biosynthesis and metabolism

[Genes]
mraY (GKIL_3658): glycosyl transferase family 4 [K02851; EC 2.7.8.33, 2.7.8.35]
